Acyl-CoA synthetase pathway

Organism: Setaria italica
Source: Plant Reactome R-SIT-1119623

Inferred computationally, by protein orthology, from the curated rice pathway; names of forms and residue numbers follow that pathway's proteins.

Parent pathway: Fatty acid and lipid metabolism

Steps:

Step 1: a fatty acid+coenzyme A+ATP->a fatty acyl CoA+diphosphate+AMP
Reaction: a fatty acid + CoA-SH + ATP → FACoA + PPi + AMP
Compartment: cytosol
Catalysed by: Long-chain-fatty-acid--CoA ligase., long-chain fatty acid-CoA ligase activity (EC 6.2.1.3)
Where:
  a fatty acid = fatty acid
  CoA-SH = coenzyme A(4-)
  FACoA = fatty acyl-CoA(4-)
  Long-chain-fatty-acid--CoA ligase. = any of LOC101765348, LOC101764661

Genes (2): LOC101764661, LOC101765348